Pentose phosphate pathway - Cucurbita moschata (crookneck pumpkin)
KEGG pathway cmos00030
Organism: Cucurbita moschata (crookneck pumpkin) (Eukaryotes > Plants > Eudicots > Cucumber family)
Genes are placed on KEGG's reference pathway by orthology. The organism may not use every step.
Class: Metabolism > Carbohydrate metabolism

The pentose phosphate pathway is a process of glucose turnover that produces NADPH as reducing equivalents and pentoses as essential parts of nucleotides. There are two different phases in the pathway. One is irreversible oxidative phase in which glucose-6P is converted to ribulose-5P by oxidative decarboxylation, and NADPH is generated. The other is reversible non-oxidative phase in which phosphorylated sugars are interconverted to generate xylulose-5P, ribulose-5P, and ribose-5P. Phosphoribosyl pyrophosphate (PRPP) formed from ribose-5P is an activated compound used in the biosynthesis of histidine and purine/pyrimidine nucleotides. This pathway map also shows the Entner-Doudoroff pathway where 6-P-gluconate is dehydrated and then cleaved into pyruvate and glyceraldehyde-3P.

Pentose phosphate pathway (Pentose phosphate cycle) (module M00004, complete in this genome)
(1) beta-D-Glucose 6-phosphate => D-Glucono-1,5-lactone 6-phosphate. beta-D-Glucose 6-phosphate + NADP+ <=> D-Glucono-1,5-lactone 6-phosphate + NADPH + H+ (R02736, EC 1.1.1.363, 1.1.1.49). Catalysed by glucose-6-phosphate 1-dehydrogenase: 111435170, 111435551, 111439880, 111450310. Alternatively: beta-D-Glucose 6-phosphate + NAD+ <=> D-Glucono-1,5-lactone 6-phosphate + NADH + H+ (R10907, EC 1.1.1.363). Catalysed by glucose-6-phosphate 1-dehydrogenase: 111435170, 111435551, 111439880, 111450310.
(2) D-Glucono-1,5-lactone 6-phosphate => 6-Phospho-D-gluconate. D-Glucono-1,5-lactone 6-phosphate + H2O <=> 6-Phospho-D-gluconate (R02035, EC 3.1.1.31). Catalysed by 6-phosphogluconolactonase: 111430206, 111430207, 111430849, 111449366, 111458486, 111459558.
(3) 6-Phospho-D-gluconate => D-Ribulose 5-phosphate. 6-Phospho-D-gluconate + NADP+ <=> D-Ribulose 5-phosphate + CO2 + NADPH + H+ (R01528, EC 1.1.1.44). Catalysed by 6-phosphogluconate dehydrogenase: 111437529, 111444702, 111447166, 111452029, 111459563. Alternatively: 6-Phospho-D-gluconate + NAD+ <=> D-Ribulose 5-phosphate + CO2 + NADH + H+ (R10221, EC 1.1.1.343). Catalysed by 6-phosphogluconate dehydrogenase: 111437529, 111444702, 111447166, 111452029, 111459563.
(4) D-Ribulose 5-phosphate <=> D-Xylulose 5-phosphate (R01529, EC 5.1.3.1). Catalysed by ribulose-phosphate 3-epimerase: 111431701, 111445640, 111452869, 111457523.
(5) From the product of step 3: D-Ribulose 5-phosphate <=> D-Ribose 5-phosphate. D-Ribose 5-phosphate <=> D-Ribulose 5-phosphate (R01056, EC 5.3.1.6). Catalysed by ribose 5-phosphate isomerase A: 111430098, 111444014, 111445096, 111450781, 111457043, 111458827.
(6) D-Ribose 5-phosphate + D-Xylulose 5-phosphate <=> Sedoheptulose 7-phosphate + D-Glyceraldehyde 3-phosphate. Sedoheptulose 7-phosphate + D-Glyceraldehyde 3-phosphate <=> D-Ribose 5-phosphate + D-Xylulose 5-phosphate (R01641, EC 2.2.1.1). Catalysed by transketolase: 111432097, 111447295, 111460225.
(7) Sedoheptulose 7-phosphate + D-Glyceraldehyde 3-phosphate <=> D-Erythrose 4-phosphate + D-Fructose 6-phosphate (R08575, EC 2.2.1.2). Catalysed by transaldolase: 111439195, 111457643, 111459239.
(8) D-Erythrose 4-phosphate + D-Xylulose 5-phosphate <=> D-Fructose 6-phosphate + D-Glyceraldehyde 3-phosphate. D-Fructose 6-phosphate + D-Glyceraldehyde 3-phosphate <=> D-Erythrose 4-phosphate + D-Xylulose 5-phosphate (R01067, EC 2.2.1.1). Catalysed by transketolase: 111432097, 111447295, 111460225.
(9) D-Fructose 6-phosphate <=> alpha-D-Glucose 6-phosphate. alpha-D-Glucose 6-phosphate <=> D-Fructose 6-phosphate (R13199, EC 5.3.1.9). Catalysed by glucose-6-phosphate isomerase: 111454157, 111454393, 111462554.
(10) alpha-D-Glucose 6-phosphate <=> beta-D-Glucose 6-phosphate (R02739, EC 5.3.1.9). Catalysed by glucose-6-phosphate isomerase: 111454157, 111454393, 111462554.

Further reactions
  D-Fructose 6-phosphate => D-Fructose 1,6-bisphosphate. ATP + D-Fructose 6-phosphate <=> ADP + D-Fructose 1,6-bisphosphate (R00756, EC 2.7.1.11). Catalysed by 6-phosphofructokinase 1: 111435953, 111441125, 111447341, 111447909, 111452403, 111453612, 111461629.
  D-Fructose 1,6-bisphosphate <=> D-Glyceraldehyde 3-phosphate. D-Fructose 1,6-bisphosphate <=> Glycerone phosphate + D-Glyceraldehyde 3-phosphate (R01068, EC 4.1.2.13). Catalysed by fructose-bisphosphate aldolase, class I: 111433154, 111442380, 111442754, 111444949, 111445871, 111446288, 111448178, 111451662, 111459362, 111463434.
  D-Ribose 5-phosphate <=> 5-Phospho-alpha-D-ribose 1-diphosphate. ATP + D-Ribose 5-phosphate <=> AMP + 5-Phospho-alpha-D-ribose 1-diphosphate (R01049, EC 2.7.6.1). Catalysed by ribose-phosphate pyrophosphokinase: 111431120, 111437251, 111449590, 111455399.
  D-Glyceraldehyde 3-phosphate => 3-Phospho-D-glycerate. D-Glyceraldehyde 3-phosphate + NADP+ + H2O <=> 3-Phospho-D-glycerate + NADPH + H+ (R01058, EC 1.2.1.9). Catalysed by glyceraldehyde-3-phosphate dehydrogenase (NADP+): 111444104.
  D-Fructose 6-phosphate <=> D-Fructose 1,6-bisphosphate. Diphosphate + D-Fructose 6-phosphate <=> Orthophosphate + D-Fructose 1,6-bisphosphate (R00764, EC 2.7.1.90). Catalysed by diphosphate-dependent phosphofructokinase: 111433922, 111434254, 111442756, 111446585, 111453824, 111456730.
  D-Fructose 1,6-bisphosphate => D-Fructose 6-phosphate. D-Fructose 1,6-bisphosphate + H2O <=> D-Fructose 6-phosphate + Orthophosphate (R00762, EC 3.1.3.11). Catalysed by fructose-1,6-bisphosphatase I: 111433473, 111438141, 111438142, 111443501, 111453720, 111455032.
  alpha-D-Glucose 6-phosphate <=> beta-D-Fructose 6-phosphate (R02740, EC 5.3.1.9). Catalysed by glucose-6-phosphate isomerase: 111454157, 111454393, 111462554.
  D-Gluconic acid => 6-Phospho-D-gluconate. ATP + D-Gluconic acid <=> ADP + 6-Phospho-D-gluconate (R01737, EC 2.7.1.12). Catalysed by gluconokinase: 111459704.
  D-Ribose <=> D-Ribose 5-phosphate. ATP + D-Ribose <=> ADP + D-Ribose 5-phosphate (R01051, EC 2.7.1.15). Catalysed by ribokinase: 111447920.
  alpha-D-Ribose 1-phosphate <=> D-Ribose 5-phosphate (R01057, EC 5.4.2.2). Catalysed by phosphoglucomutase: 111435672, 111445092, 111459277, 111463215.
  Deoxyribose <=> 2-Deoxy-D-ribose 5-phosphate. 2-Deoxy-D-ribose 5-phosphate + ADP <=> Deoxyribose + ATP (R02750, EC 2.7.1.15). Catalysed by ribokinase: 111447920.

Compounds on the reference map, across all species
Pyruvate; D-Glucose; D-Fructose 6-phosphate; D-Ribose 5-phosphate; D-Glyceraldehyde 3-phosphate; 5-Phospho-alpha-D-ribose 1-diphosphate; D-Ribose; 3-Phospho-D-glycerate; D-Glucono-1,5-lactone; D-Ribulose 5-phosphate; 2-Dehydro-3-deoxy-D-gluconate; beta-D-Glucose; D-Xylulose 5-phosphate; D-Gluconic acid; D-Glycerate; D-Erythrose 4-phosphate; 6-Phospho-D-gluconate; D-Fructose 1,6-bisphosphate; D-Glyceraldehyde; alpha-D-Ribose 1-phosphate; 2-Phospho-D-glycerate; alpha-D-Glucose 6-phosphate; 2-Deoxy-D-ribose 1-phosphate; 2-Deoxy-D-ribose 5-phosphate; D-Ribose 1,5-bisphosphate; beta-D-Glucose 6-phosphate; D-Ribulose 1,5-bisphosphate; 6-Phospho-2-dehydro-D-gluconate; D-Glucono-1,5-lactone 6-phosphate; Deoxyribose; Sedoheptulose; 2-Amino-2-deoxy-D-gluconate; 2-Dehydro-3-deoxy-6-phospho-D-gluconate; Sedoheptulose 7-phosphate; D-arabino-Hex-3-ulose 6-phosphate; 2-Keto-D-gluconic acid; D-Glucosaminate-6-phosphate

Modules complete in this genome
  Pentose phosphate pathway (Pentose phosphate cycle) (M00004)
  PRPP biosynthesis, ribose-5P => PRPP (M00005)
  Pentose phosphate pathway, oxidative phase, glucose-6P => ribulose-5P (M00006)
  Pentose phosphate pathway, non-oxidative phase, fructose-6P => ribose-5P (M00007)

Related pathways
  Glycolysis / Gluconeogenesis; Pentose and glucuronate interconversions; Galactose metabolism; Purine metabolism; Pyrimidine metabolism; Histidine metabolism; Glyoxylate and dicarboxylate metabolism; Vitamin B6 metabolism
